Lipoprotein biosynthesis (signal peptide cleavage) in Ruminiclostridium hungatei

Class: Protein modification. Proteins placed by automatic annotation (unreviewed entries).

Other members. Genes: lspA (CLHUN_27970, A0A1V4SH83)
